A KEGG organism pathway
Organism: Xanthomonas phaseoli (Prokaryotes > Bacteria > other Gammaproteobacteria > Xanthomonas)
Derived from the reference map by orthology, which does not show that the pathway is active here.

## Genes
dnaQ (XppCFBP6546_06115): DNA polymerase III subunit epsilon [K02342; EC 2.7.7.7]
dnaE (XppCFBP6546_04375): DNA polymerase III subunit alpha [K02337; EC 2.7.7.7]
dnaX (XppCFBP6546_06040): DNA polymerase III subunit gamma/tau [K02343; EC 2.7.7.7]
XppCFBP6546P_05935 (XppCFBP6546_05935): DNA polymerase III subunit delta' [K02341; EC 2.7.7.7]
XppCFBP6546P_21980 (XppCFBP6546_21980): DNA polymerase III subunit delta [K02340; EC 2.7.7.7]
XppCFBP6546P_07990 (XppCFBP6546_07990): DNA polymerase III subunit chi [K02339; EC 2.7.7.7]
dnaN (XppCFBP6546_11825): DNA polymerase III subunit beta [K02338; EC 2.7.7.7]
XppCFBP6546P_03945 (XppCFBP6546_03945): replicative DNA helicase [K02314; EC 5.6.2.3]
XppCFBP6546P_15015 (XppCFBP6546_15015): DNA primase [K02316; EC 2.7.7.101]
XppCFBP6546P_21385 (XppCFBP6546_21385): single-stranded DNA-binding protein [K03111]
rnhA (XppCFBP6546_06120): ribonuclease HI [K03469; EC 3.1.26.4]
XppCFBP6546P_04370 (XppCFBP6546_04370): ribonuclease HII [K03470; EC 3.1.26.4]
polA (XppCFBP6546_13900): DNA polymerase I [K02335; EC 2.7.7.7]
ligA (XppCFBP6546_18435): NAD-dependent DNA ligase LigA [K01972; EC 6.5.1.2]

This pathway is DNA replication - Xanthomonas phaseoli.
KEGG pathway xph03030
Class: Genetic Information Processing > Replication and repair
